Pathway: Acarbose and validamycin biosynthesis - Paracoccus versutus
KEGG pathway pver00525
Organism: Paracoccus versutus (Prokaryotes > Bacteria > Alphaproteobacteria > Paracoccus)
Derived from the reference map by orthology, which does not show that the pathway is active here.
Class: Metabolism > Biosynthesis of other secondary metabolites

Reactions
  D-Glucose 1-phosphate => dTDP-glucose. dTTP + D-Glucose 1-phosphate <=> Diphosphate + dTDP-glucose (R02328, EC 2.7.7.24). Catalysed by glucose-1-phosphate thymidylyltransferase: E3U25_16075.
  dTDP-glucose => dTDP-4-oxo-6-deoxy-D-glucose. dTDP-glucose <=> dTDP-4-oxo-6-deoxy-D-glucose + H2O (R06513, EC 4.2.1.46). Catalysed by dTDP-glucose 4,6-dehydratase: rfbB (E3U25_16085).
